Pyrimidine degradation in Noviherbaspirillum UKPF54

Genome GCF_007874125.1 (Betaproteobacteria); 7 of 7 orthologous groups present.

- SsuD, Pyrimidine monooxygenase RutA (COG2141; EC 1.14.99.46): FAY22_RS17610 (WP_146331612.1, 331 aa)
- PncA, Ureidoacrylate amidohydrolase (COG1335; EC 3.5.1.110): FAY22_RS07680 (WP_146329664.1, 345 aa), FAY22_RS10880 (WP_146330220.1, 214 aa)
- RidA, Enamine deaminase RidA (COG0251; EC 3.5.99.10): FAY22_RS09875 (WP_146330040.1, 117 aa), FAY22_RS11785 (WP_146330384.1, 152 aa)
- NfnB, Malonic semialdehyde reductase (COG0778; EC 1.1.1.298): FAY22_RS11585 (WP_146330346.1, 231 aa), FAY22_RS11725 (WP_246860490.1, 194 aa)
- YdfG, 3-hydroxy acid dehydrogenase (COG4221; 1.1.1.298;EC 1.1.1.381): FAY22_RS03170 (WP_146328879.1, 256 aa), FAY22_RS04410 (WP_146329091.1, 248 aa), FAY22_RS06540 (WP_146329468.1, 301 aa)
- RutF, NADH-flavin reductase (COG1853; EC 1.5.1.42): FAY22_RS12795 (WP_146330558.1, 186 aa), FAY22_RS17840 (WP_146331685.1, 187 aa)
- UraA, Xanthine/uracil permease (COG2233): FAY22_RS07715 (WP_146329670.1, 436 aa)
